# Chromatin organisation > nucleosome remodeling > SWI/SNF chromatin remodeling complexes > plant-specific components

Organism: Tarenaya hassleriana
Source: MapMan bin assignment (PLAZA 5.0)

Chromatin organisation > nucleosome remodeling > SWI/SNF chromatin remodeling complexes > plant-specific components > component LFR (1):
- THA.LOC104808587

Chromatin organisation > nucleosome remodeling > SWI/SNF chromatin remodeling complexes > plant-specific components > component G2481-1 (1):
THA.LOC104806728

Chromatin organisation > nucleosome remodeling > SWI/SNF chromatin remodeling complexes > plant-specific components > component DSSP-related (4):
THA.LOC104817119, THA.LOC104818516, THA.LOC104820998, THA.LOC104822898

Chromatin organisation > nucleosome remodeling > SWI/SNF chromatin remodeling complexes > plant-specific components > component LUH (7):
- THA.LOC104815255
- THA.LOC104819886
- THA.LOC104803821
- THA.LOC104804680
- THA.LOC104808783
- THA.LOC104801044
- THA.LOC104809014

Identifier: 12.4.1.3
Parent bin: Chromatin organisation > nucleosome remodeling > SWI/SNF chromatin remodeling complexes
Child terms with annotated genes: Chromatin organisation > nucleosome remodeling > SWI/SNF chromatin remodeling complexes > plant-specific components > component LFR (1); Chromatin organisation > nucleosome remodeling > SWI/SNF chromatin remodeling complexes > plant-specific components > component G2481-1 (1); Chromatin organisation > nucleosome remodeling > SWI/SNF chromatin remodeling complexes > plant-specific components > component DSSP-related (4); Chromatin organisation > nucleosome remodeling > SWI/SNF chromatin remodeling complexes > plant-specific components > component LUH (7)
